L-proline biosynthesis in Natrinema ejinorense

Class: Amino-acid biosynthesis. Proteins placed by automatic annotation (unreviewed entries).

Sub-pathway: L-glutamate 5-semialdehyde from L-glutamate
Step 1 of 2: glutamate 5-kinase (EC 2.7.2.11). Genes: proB (CP557_01715, A0A2A5QR98)
  L-glutamate + ATP = L-glutamyl 5-phosphate + ADP [RHEA:14877]
Step 2 of 2: glutamate-5-semialdehyde dehydrogenase (EC 1.2.1.41). Genes: proA (CP557_01720, A0A2A5QR99)
  L-glutamate 5-semialdehyde + phosphate + NADP(+) = L-glutamyl 5-phosphate + NADPH + H(+) [RHEA:19541]

Sub-pathway: L-proline from L-glutamate 5-semialdehyde
Step 1 of 1: pyrroline-5-carboxylate reductase (EC 1.5.1.2). Genes: proC (CP557_01710, A0A2A5QRE0)
  L-proline + NADP(+) = (S)-1-pyrroline-5-carboxylate + NADPH + 2 H(+) [RHEA:14109]
  L-proline + NAD(+) = (S)-1-pyrroline-5-carboxylate + NADH + 2 H(+) [RHEA:14105]
